Organism: Sphaerimonospora thailandensis. Proteins placed by automatic annotation (unreviewed entries).

Sub-pathway: AMP from IMP
Step 1 of 2: adenylosuccinate synthase (EC 6.3.4.4). Genes: purA (Mth01_55030, A0A8J3W2G9)
  IMP + L-aspartate + GTP = N(6)-(1,2-dicarboxyethyl)-AMP + GDP + phosphate + 2 H(+) [RHEA:15753]
Step 2 of 2: adenylosuccinate lyase (EC 4.3.2.2). Genes: Mth01_41770 (A0A8J3RC14)
  N(6)-(1,2-dicarboxyethyl)-AMP = fumarate + AMP [RHEA:16853]
  (2S)-2-[5-amino-1-(5-phospho-beta-D-ribosyl)imidazole-4-carboxamido]succinate = 5-amino-1-(5-phospho-beta-D-ribosyl)imidazole-4-carboxamide + fumarate [RHEA:23920]

Pathway: AMP biosynthesis via de novo pathway (purine metabolism) in Sphaerimonospora thailandensis.
